Organism: Rattus norvegicus (translated from human by orthology)
Evidence: text mining, prediction, high-throughput screens or automatic expansion of pathway diagrams; not curated as such by hand

Text-mined or predicted regulation:
- Transcription factors without a cited paper, each regulates transcription of [this gene product]: A0A8I5ZMQ8 [ENCODE-proximal, PAZAR, DoRothEA confidence D]; E2f4 [ARACNe-GTEx, PAZAR, DoRothEA confidence D]; Esr1, Rad21, Smc3 [ENCODE-proximal]; Ets1, Foxp1 [PAZAR, DoRothEA confidence D]; Foxj2 [ReMap, DoRothEA confidence D]

Target: Tor2a
Identifier: P0C7W2
Protein name: Prosalusin